Efferocytosis - Scyliorhinus torazame (cloudy catshark)
KEGG pathway stoz04148
Organism: Scyliorhinus torazame (cloudy catshark) (Eukaryotes > Animals > other Vertebrates > Cartilaginous fishes)
Genes are placed on KEGG's reference pathway by orthology. The organism may not use every step.
Only part of this genome's gene assignments is listed here.
Class: Cellular Processes > Transport and catabolism

[Interactions and regulation (reference wiring, genes placed by orthology)]
- 140429193 [CASP3] inhibits atp8a2/atp8a1/140391742 [ATP11].
- atp8a2/atp8a1/140391742 [ATP11] changes state to Phosphatidylserine.
- ano3 changes state to Phosphatidylserine.
- 140429806 [JAK2] phosphorylates mapk1.
- map2k1/map2k2a phosphorylates mapk1.
- mapk1 indirectly induces expression of 140426431 [PTGS2].
- 140426431 [PTGS2] indirectly activates Prostaglandin E2.
- crkl activates dock1 by binding.
- dock1 activates rac1a.
- elmo1 binds dock1.
- rab5aa group (rab5aa, rab5b, 140405447 [RAB5B], 140398538 [RAB5C]) binds vps11/vps18/vps33a.
- dusp7 inhibits mapk1.
- vps11 group (vps11, vps18, vps33a, vps39, vps41) binds rab7a.
- pparg binds 140399363 [RXRA].

[Genes]
- 140429193: caspase 3 [K02187; EC 3.4.22.56]
- map2k1 (140387366): mitogen-activated protein kinase kinase 1 [K04368; EC 2.7.12.2]
- map2k2a (140395252): mitogen-activated protein kinase kinase 2 [K04369; EC 2.7.12.2]
- mapk1 (140410348): mitogen-activated protein kinase 1/3 [K04371; EC 2.7.11.24]
- rac1a (140394329): Ras-related C3 botulinum toxin substrate 1 [K04392]
- crkl (140410754): C-crk adapter molecule crk [K04438]
- 140393624: mitogen-activated protein kinase-activated protein kinase 2 [K04443; EC 2.7.11.1]
- 140429806: Janus kinase 2 [K04447; EC 2.7.10.2]
- dusp7 (140388451): dual specificity protein phosphatase [K04459; EC 3.1.3.16, 3.1.3.48]
- 140427153: LOW QUALITY PROTEIN: calcium/calmodulin-dependent protein kinase type II subunit alpha-like [K04515; EC 2.7.11.17]
- 140385791: focal adhesion kinase 1 [K05725; EC 2.7.10.2]
- creb1b (140395217): cyclic AMP-responsive element-binding protein 1 [K05870]
- adam10a (140387517): disintegrin and metalloproteinase domain-containing protein 10 [K06704; EC 3.4.24.81]
- ptpn11b (140392587): tyrosine-protein phosphatase non-receptor type 11 [K07293; EC 3.1.3.48]
- ptpn11a (140395190): tyrosine-protein phosphatase non-receptor type 11 [K07293; EC 3.1.3.48]
- 140392520: MFS transporter, SP family, solute carrier family 2 (facilitated glucose transporter), member 1 [K07299]
- rab14 (140399204): Ras-related protein Rab-14 [K07881]
- rab5aa (140424989): Ras-related protein Rab-5A [K07887]
- rab5b (140393182): Ras-related protein Rab-5B [K07888]
- 140405447: Ras-related protein Rab-5B [K07888]
- 140398538: Ras-related protein Rab-5C [K07889]
- rab7a (140388621): Ras-related protein Rab-7A [K07897; EC 3.6.5.2]
- 140399363: retinoid X receptor alpha [K08524]
- pparg (140388433): peroxisome proliferator-activated receptor gamma [K08530]
- 140426645: pre-B-cell leukemia transcription factor 1 [K09355]
- 140426431: prostaglandin-endoperoxide synthase 2 [K11987; EC 1.14.99.1]
- elmo1 (140425455): engulfment and cell motility protein 1 [K12366]
- sgk1 (140410910): serum/glucocorticoid-regulated kinase 1 [K13302; EC 2.7.11.1]
- 140413161: serum/glucocorticoid-regulated kinase 1 [K13302; EC 2.7.11.1]
- dock1 (140393134): dedicator of cytokinesis protein 1 [K13708]
- atp8a2 (140391884): phospholipid-transporting ATPase [K14802; EC 7.6.2.1]
- atp8a1 (140408864): phospholipid-transporting ATPase [K14802; EC 7.6.2.1]
- ano3 (140384714): anoctamin-3 [K19498]
- vps11 (140398110): vacuolar protein sorting-associated protein 11 [K20179]
- vps18 (140398463): vacuolar protein sorting-associated protein 18 [K20181]
- vps33a (140408324): vacuolar protein sorting-associated protein 33A [K20182]
- vps39 (140398263): Vam6/Vps39-like protein vacuolar protein sorting-associated protein 39 [K20183]
- vps41 (140385269): vacuolar protein sorting-associated protein 41 [K20184]
- 140391742: phospholipid-transporting ATPase [K26934; EC 7.6.2.1]
